DOK5: predicted functional interactions
Reactome functional interaction network. Organism: Homo sapiens.

DOK5 has a predicted functional interaction (classifier score) with DOK3 (0.92), DOK4 (0.94).